Organism: Hordeum vulgare
Source: PlantRegMap
Method: promoter motif matches that lie in conserved elements or pass the FunTFBS conservation filter

Targets with a functional binding site (FunTFBS) (5):
MLOC_72482, MLOC_73233, MLOC_75776, MLOC_78209, MLOC_81237

Targets with a motif in a conserved element (45):
EPlHVUG00000010001, EPlHVUG00000010043, EPlHVUG00000010065, MLOC_10899, MLOC_11154, MLOC_11249, MLOC_12909, MLOC_13929, MLOC_15612, MLOC_17545, MLOC_18217, MLOC_18450, MLOC_23224, MLOC_25126, MLOC_31850, MLOC_3679, MLOC_43331, MLOC_45692, MLOC_45908, MLOC_5161, MLOC_52191, MLOC_55354, MLOC_55833, MLOC_56120, MLOC_57974,
MLOC_59078, MLOC_59162, MLOC_62256, MLOC_63569, MLOC_63914, MLOC_64008, MLOC_65286, MLOC_66031, MLOC_66080, MLOC_66827, MLOC_67295, MLOC_67352, MLOC_67964, MLOC_69680, MLOC_7013, MLOC_72210, MLOC_73797, MLOC_74116, MLOC_74179, MLOC_75032

Regulon: MLOC_52134 targets
